UMP biosynthesis via salvage pathway in Arenibacter aquaticus

Class: Pyrimidine metabolism. Proteins placed by automatic annotation (unreviewed entries).

Sub-pathway: UMP from uridine
Step 1 of 1: uridine/cytidine kinase (EC 2.7.1.48). Genes: EHW67_10690 (A0A3S0CNB3)
  uridine + ATP = UMP + ADP + H(+) [RHEA:16825]
  cytidine + ATP = CMP + ADP + H(+) [RHEA:24674]
